Organism: Pseudopuniceibacterium antarcticum HQ09, genome GCF_014899185.1 (Alphaproteobacteria); 1 of 3 orthologous groups of one pathway present.

- ThrC, Threonine synthase (COG0498; EC 4.2.3.1): F3W81_RS10255 (WP_193083478.1, 462 aa)
Not found in this genome: ThrB (COG0083), SrkA (COG2334)

Pathway or system: Threonine biosynthesis.
